NAD(+) biosynthesis in Sipha flava

Class: Cofactor biosynthesis. Proteins placed by automatic annotation (unreviewed entries).

Sub-pathway: nicotinate D-ribonucleotide from nicotinate
Step 1 of 1: nicotinate phosphoribosyltransferase (EC 6.3.4.21). Genes: LOC112694429 (A0A8B8GRK3)
  5-phospho-alpha-D-ribose 1-diphosphate + nicotinate + ATP + H2O = nicotinate beta-D-ribonucleotide + ADP + phosphate + diphosphate [RHEA:36163]

Sub-pathway: deamido-NAD(+) from nicotinate D-ribonucleotide
Step 1 of 1: nicotinate-nucleotide adenylyltransferase (EC 2.7.7.18); nicotinamide-nucleotide adenylyltransferase (EC 2.7.7.1). Genes: LOC112691522 (A0A2S2QA57)
  nicotinate beta-D-ribonucleotide + ATP + H(+) = deamido-NAD(+) + diphosphate [RHEA:22860]
  beta-nicotinamide D-ribonucleotide + ATP + H(+) = diphosphate + NAD(+) [RHEA:21360]

Sub-pathway: NAD(+) from deamido-NAD(+) (L-Gln route)
Step 1 of 1: NAD(+) synthase (glutamine-hydrolyzing) (EC 6.3.5.1). Genes: LOC112687601 (A0A2S2QUK0)
  deamido-NAD(+) + L-glutamine + ATP + H2O = L-glutamate + AMP + diphosphate + NAD(+) + H(+) [RHEA:24384]

Sub-pathway: quinolinate from L-kynurenine
Step 1 of 3: kynurenine 3-monooxygenase (EC 1.14.13.9). Genes: LOC112690499 (A0A8B8GCG7)
  L-kynurenine + NADPH + O2 + H(+) = 3-hydroxy-L-kynurenine + NADP(+) + H2O [RHEA:20545]
